Glyoxylate and dicarboxylate metabolism in Kaistella daneshvariae
Subsystem of 2487074.3 (emmamglass/ProbioticsAndWomensHealth), a genome-scale metabolic model of Kaistella daneshvariae. It holds 6 reactions and 14 genes.
The model file names no subsystems; reactions are grouped by the subsystem or pathway that their identifiers have in BiGG, VMH, KEGG or MetaCyc, so a group may be only a fragment of its pathway.
Identifiers like chrz:CO230_08555 are KEGG genes, often of other species, which seem to stand in for this genome's matching genes.

reaction | equation | compartment | EC | gene rule | PMID
CAT | 2 H2O2 -> 2 H2O + O2 | cytosol | 1.11.1.21, 1.11.1.6 | chrz:CO230_08555 or fba:FIC_02081 or mfz:AOB57_009725 or cil:EG358_00275 | -
Aminomethyltransferase | Tetrahydrofolate + NAD + Glycine <-> 5-10-Methylenetetrahydrofolate + NADH + CO2 + NH3 | cytosol | 1.4.4.2, 1.8.1.4, 2.1.2.10 | fba:FIC_01048 or fba:FIC_01592 or fba:FIC_00985 or fba:FIC_02072 or fba:FIC_00521 or dsl:Dacsa_3563 | -
Nad+ Oxidoreductase | NAD + Formate -> NADH + CO2 | cytosol | 1.17.1.9, 1.2.1.2 | hth:HTH_1680 | -
ICL | D-threo-Isocitric acid <-> Glyoxalate + Succinate | cytosol | 4.1.3.1 | ctak:4412677_02017 | -
2-Keto-4-Hydroxyglutaric Aldolase | 4-Hydroxy-2-oxoglutarate <-> Pyruvate + Glyoxalate | cytosol | 4.1.3.16, 4.1.3.42 | fsn:GS03_02416 | -
(2S)-ethylmalonyl-CoA epimerase | Ethylmalonyl-CoA <-> (2R)-ethylmalonyl-CoA | cytosol | 5.1.99.1 | cnr:EB819_01615 | -